# ABC transporters - Bacteroides intestinalis
KEGG pathway bis02010
Organism: Bacteroides intestinalis (Prokaryotes > Bacteria > Bacteroidota > Bacteroides)
The steps and any description are KEGG's general ones. This genome's genes are matched to them by orthology.
Class: Environmental Information Processing > Membrane transport

The ATP-binding cassette (ABC) transporters form one of the largest known protein families, and are widespread in bacteria, archaea, and eukaryotes. They couple ATP hydrolysis to active transport of a wide variety of substrates such as ions, sugars, lipids, sterols, peptides, proteins, and drugs. The structure of a prokaryotic ABC transporter usually consists of three components; typically two integral membrane proteins each having six transmembrane segments, two peripheral proteins that bind and hydrolyze ATP, and a periplasmic (or lipoprotein) substrate-binding protein. Many of the genes for the three components form operons as in fact observed in many bacterial and archaeal genomes. On the other hand, in a typical eukaryotic ABC transporter, the membrane spanning protein and the ATP-binding protein are fused, forming a multi-domain protein with the membrane-spanning domain (MSD) and the nucleotide-binding domain (NBD).

[Interactions and regulation (reference wiring, genes placed by orthology)]
* Orthophosphate is linked to the complex of DXK01_014445 [pstB] + pstA + pstC + DXK01_014430 [pstS] (relation type not given).
* Spermidine/Putrescine is linked to the complex of potA + DXK01_015415 [potB] + DXK01_015410 [potC] + DXK01_015405 [potD] (relation type not given).
* Molybdate is linked to DXK01_020860 [modF] (relation type not given).
* Lipoprotein is linked to the complex of DXK01_002755 [lolD] + DXK01_014805 [lolC_E_F]/DXK01_006425 [lolC_E_F] (relation type not given).
* Lipopolysaccharide is linked to the complex of lptB + DXK01_016070 [lptG] + DXK01_001675 [lptF] (relation type not given).
* Phospholipid is linked to the complex of DXK01_001490 [mlaF] + DXK01_001485 [mlaE] + DXK01_000125 [mlaD] (relation type not given).
* Zinc cation is linked to the complex of DXK01_005415 [znuC] + DXK01_009170 [znuB] + DXK01_005420 [znuA] (relation type not given).

[Genes]
* DXK01_020860: ATP-binding cassette domain-containing protein [K05776]
* DXK01_015405: ABC transporter substrate-binding protein [K11069]
* DXK01_015410: ABC transporter permease [K11070]
* DXK01_015415: ABC transporter permease [K11071]
* potA (DXK01_015420): polyamine ABC transporter ATP-binding protein [K11072; EC 7.6.2.11]
* DXK01_000125: MCE family protein [K02067]
* DXK01_001485: ABC transporter permease [K02066]
* DXK01_001490: ABC transporter ATP-binding protein [K02065]
* DXK01_014430: PstS family phosphate ABC transporter substrate-binding protein [K02040]
* pstC (DXK01_014435): phosphate ABC transporter permease subunit PstC [K02037]
* pstA (DXK01_014440): phosphate ABC transporter permease PstA [K02038]
* DXK01_014445: phosphate ABC transporter ATP-binding protein [K02036; EC 7.3.2.1]
* DXK01_005420: zinc ABC transporter substrate-binding protein [K09815]
* DXK01_009170: metal ABC transporter permease [K09816]
* DXK01_005415: metal ABC transporter ATP-binding protein [K09817; EC 7.2.2.20]
* DXK01_014805: ABC transporter permease [K09808]
* DXK01_006425: FtsX-like permease family protein [K09808]
* DXK01_002755: ABC transporter ATP-binding protein [K09810; EC 7.6.2.-]
* DXK01_001675: YjgP/YjgQ family permease [K07091]
* DXK01_016070: YjgP/YjgQ family permease [K11720]
* lptB (DXK01_001480): LPS export ABC transporter ATP-binding protein [K06861; EC 7.5.2.5]
* DXK01_005205: FtsX-like permease family protein [K09811]
* DXK01_014025: ATP-binding cassette domain-containing protein [K09812]
* DXK01_003540: ABC transporter ATP-binding protein [K11085; EC 7.5.2.6]
